AMP biosynthesis via salvage pathway in Mesoplasma entomophilum

Class: Purine metabolism. Proteins placed by automatic annotation (unreviewed entries).

Sub-pathway: AMP from ADP
Step 1 of 1: adenylate kinase (EC 2.7.4.3). Genes: adk (CS528_00730, A0A3S5XYI3)
  AMP + ATP = 2 ADP [RHEA:12973]

Sub-pathway: AMP from adenine
Step 1 of 1: adenine phosphoribosyltransferase (EC 2.4.2.7). Genes: apt (CS528_01465, A0A3S5XYW0)
  AMP + diphosphate = 5-phospho-alpha-D-ribose 1-diphosphate + adenine [RHEA:16609]
